# Nitrogen metabolism - Thiomicrolovo subterrani
KEGG pathway tsub00910
Organism: Thiomicrolovo subterrani (Prokaryotes > Bacteria > Campylobacterota > Thiomicrolovo)
The steps and any description are KEGG's general ones. This genome's genes are matched to them by orthology.
Only part of this genome's gene assignments is listed here.
Class: Metabolism > Energy metabolism

Reactions
- Nitrogen => Ammonia. 16 ATP + Nitrogen + 8 Reduced ferredoxin + 8 H+ + 16 H2O <=> 16 Orthophosphate + 16 ADP + 8 Oxidized ferredoxin + 2 Ammonia + Hydrogen (R05185, EC 1.18.6.1). Catalysed by nitrogenase molybdenum-iron protein alpha chain: nifD (WCX49_08205); nitrogenase iron protein NifH: nifH (WCX49_08215).
- Nitrate <=> Nitrite. Nitrite + Acceptor + H2O <=> Nitrate + Reduced acceptor (R00798, EC 1.7.99.-). Catalysed by assimilatory nitrate reductase catalytic subunit: WCX49_03640; nitrate reductase (cytochrome): napA (WCX49_09225).
- Nitrate => Nitrite. 2 Ferrocytochrome + Nitrate <=> 2 Ferricytochrome + Nitrite + H2O (R03071, EC 1.9.6.1). Catalysed by nitrate reductase (cytochrome): napA.
- Ammonia => L-Glutamine. ATP + L-Glutamate + Ammonia <=> ADP + Orthophosphate + L-Glutamine (R00253, EC 6.3.1.2). Catalysed by glutamine synthetase: glnA (WCX49_02195).
- L-Glutamate <=> Ammonia. L-Glutamate + NAD+ + H2O <=> 2-Oxoglutarate + Ammonia + NADH + H+ (R00243, EC 1.4.1.2). Catalysed by glutamate dehydrogenase: WCX49_12675.
- L-Glutamate <=> Ammonia. L-Glutamate + NADP+ + H2O <=> 2-Oxoglutarate + Ammonia + NADPH + H+ (R00248, EC 1.4.1.13). Catalysed by glutamate synthase (NADPH) large chain: gltB (WCX49_05570); glutamate synthase (NADPH) small chain: WCX49_05575.
- L-Glutamine => L-Glutamate. 2 L-Glutamate + NADP+ <=> L-Glutamine + 2-Oxoglutarate + NADPH + H+ (R00114, EC 1.4.1.13). Catalysed by glutamate synthase (NADPH) large chain: gltB; glutamate synthase (NADPH) small chain: WCX49_05575.
- HCO3- + Cyanate => Carbamate. Cyanate + H+ + HCO3- <=> CO2 + Carbamate (R03546, EC 4.2.1.104). Catalysed by cyanate lyase: cynS (WCX49_03680).

Other genes on the map
- ntrB (WCX49_03650): nitrate/nitrite transport system permease protein [K15577]

Modules complete in this genome
- Assimilatory nitrate reduction, nitrate => ammonia (M00531)
